Pathway: Glutathione metabolism - Aquirufa antheringensis
KEGG pathway aanh00480
Organism: Aquirufa antheringensis (Prokaryotes > Bacteria > Bacteroidota > Aquirufa)
The steps and any description are KEGG's general ones. This genome's genes are matched to them by orthology.
Class: Metabolism > Metabolism of other amino acids

Reactions:
  5-Oxoproline => L-Glutamate. ATP + 5-Oxoproline + 2 H2O <=> ADP + Orthophosphate + L-Glutamate (R00251, EC 3.5.2.9). Catalysed by 5-oxoprolinase (ATP-hydrolysing) subunit A: G9X63_05935.
  Glutathione => Glutathione disulfide. Hydrogen peroxide + 2 Glutathione <=> Glutathione disulfide + 2 H2O (R00274, EC 1.11.1.9). Catalysed by glutathione peroxidase: G9X63_09125.
  Glutathione => Cys-Gly + L-Glutamate. Glutathione + H2O <=> Cys-Gly + L-Glutamate (R00494, EC 3.4.19.13). Catalysed by gamma-glutamyltranspeptidase / glutathione hydrolase: ggt (G9X63_04530), ggt (G9X63_11065).
  Glutathione + L-Amino acid => (5-L-Glutamyl)-L-amino acid + Cys-Gly. Glutathione + L-Amino acid <=> Cys-Gly + (5-L-Glutamyl)-L-amino acid (R01262, EC 2.3.2.2). Catalysed by gamma-glutamyltranspeptidase / glutathione hydrolase: ggt.
  R-S-Glutathione => R-S-Cysteinylglycine + L-Glutamate. R-S-Glutathione + H2O <=> R-S-Cysteinylglycine + L-Glutamate (R03916, EC 2.3.2.2). Catalysed by gamma-glutamyltranspeptidase / glutathione hydrolase: ggt.
  NADP+ => NADPH. Isocitrate + NADP+ <=> 2-Oxoglutarate + CO2 + NADPH + H+ (R00267, EC 1.1.1.42). Catalysed by isocitrate dehydrogenase: G9X63_01865.

Compounds on the reference map, across all species:
NADPH; NADP+; Acetyl-CoA; L-Glutamate; Glycine; Glutathione; Ascorbate; L-Ornithine; L-Cysteine; Glutathione disulfide; Putrescine; L-Amino acid; Spermidine; gamma-L-Glutamyl-L-cysteine; Spermine; RX; Cys-Gly; Cadaverine; 5-Oxoproline; Trypanothione; R-S-Glutathione; Trypanothione disulfide; Bis-gamma-glutamylcystine; (5-L-Glutamyl)-L-amino acid; Dehydroascorbate; S-Substituted L-cysteine; S-Substituted N-acetyl-L-cysteine; R-S-Cysteinylglycine; Glutathionylspermidine; Glutathionylspermine; Bis(glutathionyl)spermine; Bis(glutathionyl)spermine disulfide; Aminopropylcadaverine; Glutathionylaminopropylcadaverine; Homotrypanothione; Homotrypanothione disulfide; Tryparedoxin; Tryparedoxin disulfide

Related pathways:
  Arginine biosynthesis; Alanine, aspartate and glutamate metabolism; Cysteine and methionine metabolism; Taurine and hypotaurine metabolism; Cyanoamino acid metabolism
